# Cell wall organisation > cutin and suberin > cuticular lipid formation > alkane-forming pathway > CER1-CER3 alkane-forming complex

Organism: Helianthus annuus
Source: MapMan bin assignment (PLAZA 5.0)

Cell wall organisation > cutin and suberin > cuticular lipid formation > alkane-forming pathway > CER1-CER3 alkane-forming complex > aldehyde decarbonylase component CER1 (4):
HanXRQChr16g0521441, HanXRQChr13g0388831, HanXRQChr15g0492691, HanXRQChr13g0390331

Cell wall organisation > cutin and suberin > cuticular lipid formation > alkane-forming pathway > CER1-CER3 alkane-forming complex > aldehyde-generating component CER3 (3):
- HanXRQChr02g0033761
- HanXRQChr05g0142751
- HanXRQChr10g0284111

Cell wall organisation > cutin and suberin > cuticular lipid formation > alkane-forming pathway > CER1-CER3 alkane-forming complex > electron supply module (20):
- HanXRQChr07g0206391
- HanXRQChr08g0212521
- HanXRQChr04g0110811
- HanXRQChr04g0104941
- HanXRQChr13g0406471
- HanXRQChr06g0172041
- HanXRQChr04g0125521
- HanXRQChr08g0225681
- HanXRQChr04g0104971
- HanXRQChr06g0171221
- HanXRQChr03g0094041
- HanXRQChr06g0171231
- HanXRQChr04g0104981
- HanXRQChr12g0376121
- HanXRQChr04g0104961
- HanXRQChr07g0185711
- HanXRQChr14g0445411
- HanXRQChr04g0104951
- HanXRQChr06g0178121
- HanXRQChr04g0120381

Identifier: 21.9.1.7.1
Parent bin: Cell wall organisation > cutin and suberin > cuticular lipid formation > alkane-forming pathway
Child terms with annotated genes: Cell wall organisation > cutin and suberin > cuticular lipid formation > alkane-forming pathway > CER1-CER3 alkane-forming complex > aldehyde decarbonylase component CER1 (4); Cell wall organisation > cutin and suberin > cuticular lipid formation > alkane-forming pathway > CER1-CER3 alkane-forming complex > aldehyde-generating component CER3 (3); Cell wall organisation > cutin and suberin > cuticular lipid formation > alkane-forming pathway > CER1-CER3 alkane-forming complex > electron supply module (20)
